A KEGG organism pathway
Organism: Deinococcus sonorensis (Prokaryotes > Bacteria > Deinococcota > Deinococcus)
Genes are placed on KEGG's reference pathway by orthology. The organism may not use every step.
Only part of this genome's gene assignments is listed here.

Reactions
* L-Tyrosine => L-Tyrosyl-tRNA(Tyr). ATP + L-Tyrosine + tRNA(Tyr) <=> AMP + Diphosphate + L-Tyrosyl-tRNA(Tyr) (R02918, EC 6.1.1.1). Catalysed by tyrosyl-tRNA synthetase: tyrS (ABOD76_09975).
* L-Aspartate => L-Aspartyl-tRNA(Asn). ATP + L-Aspartate + tRNA(Asn) <=> AMP + Diphosphate + L-Aspartyl-tRNA(Asn) (R03647, EC 6.1.1.23). Catalysed by nondiscriminating aspartyl-tRNA synthetase: aspS (ABOD76_16485).
* L-Asparagine => L-Asparaginyl-tRNA(Asn). ATP + L-Asparagine + tRNA(Asn) <=> AMP + Diphosphate + L-Asparaginyl-tRNA(Asn) (R03648, EC 6.1.1.22). Catalysed by asparaginyl-tRNA synthetase: asnS (ABOD76_17360).
* L-Asparaginyl-tRNA(Asn) => L-Aspartyl-tRNA(Asn). L-Asparaginyl-tRNA(Asn) + L-Glutamate + Orthophosphate + ADP <=> L-Aspartyl-tRNA(Asn) + L-Glutamine + ATP + H2O (R04212, EC 6.3.5.6). Catalysed by aspartyl-tRNA(Asn)/glutamyl-tRNA(Gln) amidotransferase subunit A: ABOD76_01480; aspartyl-tRNA(Asn)/glutamyl-tRNA(Gln) amidotransferase subunit B: gatB (ABOD76_12650); aspartyl-tRNA(Asn)/glutamyl-tRNA(Gln) amidotransferase subunit C: gatC (ABOD76_19190).
* L-Cysteine => L-Cysteinyl-tRNA(Cys). ATP + L-Cysteine + tRNA(Cys) <=> AMP + Diphosphate + L-Cysteinyl-tRNA(Cys) (R03650, EC 6.1.1.16). Catalysed by cysteinyl-tRNA synthetase: cysS (ABOD76_17645).
* L-Glutamine => Glutaminyl-tRNA. ATP + L-Glutamine + tRNA(Gln) <=> AMP + Diphosphate + Glutaminyl-tRNA (R03652, EC 6.1.1.18). Catalysed by glutaminyl-tRNA synthetase: ABOD76_19785.
* Glutaminyl-tRNA => L-Glutamyl-tRNA(Gln). Glutaminyl-tRNA + L-Glutamate + Orthophosphate + ADP <=> L-Glutamyl-tRNA(Gln) + L-Glutamine + ATP + H2O (R03905, EC 6.3.5.7). Catalysed by aspartyl-tRNA(Asn)/glutamyl-tRNA(Gln) amidotransferase subunit A: ABOD76_01480; aspartyl-tRNA(Asn)/glutamyl-tRNA(Gln) amidotransferase subunit B: gatB; aspartyl-tRNA(Asn)/glutamyl-tRNA(Gln) amidotransferase subunit C: gatC.
* L-Histidine => L-Histidyl-tRNA(His). ATP + L-Histidine + tRNA(His) <=> AMP + Diphosphate + L-Histidyl-tRNA(His) (R03655, EC 6.1.1.21). Catalysed by histidyl-tRNA synthetase: hisS (ABOD76_17520).
* L-Isoleucine => L-Isoleucyl-tRNA(Ile). ATP + L-Isoleucine + tRNA(Ile) <=> AMP + Diphosphate + L-Isoleucyl-tRNA(Ile) (R03656, EC 6.1.1.5). Catalysed by isoleucyl-tRNA synthetase: ileS (ABOD76_18315).
* L-Leucine => L-Leucyl-tRNA. ATP + L-Leucine + tRNA(Leu) <=> AMP + Diphosphate + L-Leucyl-tRNA (R03657, EC 6.1.1.4). Catalysed by leucyl-tRNA synthetase: leuS (ABOD76_19055).
* L-Lysine => L-Lysyl-tRNA. ATP + L-Lysine + tRNA(Lys) <=> AMP + Diphosphate + L-Lysyl-tRNA (R03658, EC 6.1.1.6). Catalysed by lysyl-tRNA synthetase, class II: lysS (ABOD76_18920).
* L-Methionine => L-Methionyl-tRNA. ATP + L-Methionine + tRNA(Met) <=> AMP + Diphosphate + L-Methionyl-tRNA (R03659, EC 6.1.1.10). Catalysed by methionyl-tRNA synthetase: metG (ABOD76_05330).
* L-Methionyl-tRNA + 10-Formyltetrahydrofolate <=> Tetrahydrofolate + N-Formylmethionyl-tRNA (R03940, EC 2.1.2.9). Catalysed by methionyl-tRNA formyltransferase: fmt (ABOD76_11455).
* L-Phenylalanine => L-Phenylalanyl-tRNA(Phe). ATP + L-Phenylalanine + tRNA(Phe) <=> AMP + Diphosphate + L-Phenylalanyl-tRNA(Phe) (R03660, EC 6.1.1.20). Catalysed by phenylalanyl-tRNA synthetase alpha chain: pheS (ABOD76_09225); phenylalanyl-tRNA synthetase beta chain: ABOD76_09215.
* L-Proline => L-Prolyl-tRNA(Pro). ATP + L-Proline + tRNA(Pro) <=> AMP + Diphosphate + L-Prolyl-tRNA(Pro) (R03661, EC 6.1.1.15). Catalysed by prolyl-tRNA synthetase: proS (ABOD76_16015).
* L-Serine => L-Seryl-tRNA(Ser). ATP + L-Serine + tRNA(Ser) <=> AMP + Diphosphate + L-Seryl-tRNA(Ser) (R03662, EC 6.1.1.11). Catalysed by seryl-tRNA synthetase: serS (ABOD76_19195).
* L-Threonine => L-Threonyl-tRNA(Thr). ATP + L-Threonine + tRNA(Thr) <=> AMP + Diphosphate + L-Threonyl-tRNA(Thr) (R03663, EC 6.1.1.3). Catalysed by threonyl-tRNA synthetase: thrS (ABOD76_11630).
* L-Tryptophan => L-Tryptophanyl-tRNA(Trp). ATP + L-Tryptophan + tRNA(Trp) <=> AMP + Diphosphate + L-Tryptophanyl-tRNA(Trp) (R03664, EC 6.1.1.2). Catalysed by tryptophanyl-tRNA synthetase: trpS (ABOD76_18225).
* L-Aspartate => L-Aspartyl-tRNA(Asp). tRNA(Asp) + L-Aspartate + ATP <=> L-Aspartyl-tRNA(Asp) + Diphosphate + AMP (R05577, EC 6.1.1.12, 6.1.1.23). Catalysed by aspartyl-tRNA synthetase: aspS (ABOD76_17525); nondiscriminating aspartyl-tRNA synthetase: aspS.
* L-Glutamate => L-Glutamyl-tRNA(Glu). tRNA(Glu) + L-Glutamate + ATP <=> L-Glutamyl-tRNA(Glu) + Diphosphate + AMP (R05578, EC 6.1.1.17). Catalysed by glutamyl-tRNA synthetase: gltX (ABOD76_05945), gluQRS (ABOD76_18285).
* L-Serine => L-Seryl-tRNA(Sec). ATP + L-Serine + tRNA(Sec) <=> AMP + Diphosphate + L-Seryl-tRNA(Sec) (R08218, EC 6.1.1.11). Catalysed by seryl-tRNA synthetase: serS.

Other genes on the map
* ABOD76_11055: tRNA-Cys [K14222]

Name of this pathway: Aminoacyl-tRNA biosynthesis - Deinococcus sonorensis
KEGG pathway dsc00970
Class: Genetic Information Processing > Translation
